Organism: Macaca mulatta

Receptors in cell-cell communication lists:
- ADCYAP1R1: listed by ConnectomeDB2025; inferred from the human pair; PMID 10100920, 10583729, 11931347, 12429744, 16930633, 8146174, 8253796, 8703026
- SCTR: listed by ConnectomeDB2025; inferred from the human pair; PMID 1335692
- VIPR1: listed by ConnectomeDB2025; inferred from the human pair; PMID 11897681, 16930633, 8791009, 9928018
- VIPR2: listed by ConnectomeDB2025; inferred from the human pair; PMID 16930633, 9928018

Ligand: ADCYAP1